# Peroxisome - Halomonas profundus
KEGG pathway hpro04146
Organism: Halomonas profundus (Prokaryotes > Bacteria > other Gammaproteobacteria > Halomonas)
Derived from the reference map by orthology, which does not show that the pathway is active here.
Class: Cellular Processes > Transport and catabolism

[Genes]
LMS44_06625: NADP-dependent isocitrate dehydrogenase [K00031; EC 1.1.1.42]
LMS44_19510: malonyl-CoA decarboxylase [K01578; EC 4.1.1.9]
LMS44_09315: hydroxymethylglutaryl-CoA lyase [K01640; EC 4.1.3.4]
LMS44_19320: hydroxymethylglutaryl-CoA lyase [K01640; EC 4.1.3.4]
LMS44_10405: AMP-binding protein [K01897; EC 6.2.1.3]
LMS44_11945: acyl--CoA ligase [K01897; EC 6.2.1.3]
LMS44_14290: AMP-binding protein [K01897; EC 6.2.1.3]
nudC (LMS44_11815): NAD(+) diphosphatase [K03426; EC 3.6.1.22]
LMS44_06315: catalase [K03781; EC 1.11.1.6]
LMS44_09055: superoxide dismutase [K04564; EC 1.15.1.1]
LMS44_02655: superoxide dismutase family protein [K04565; EC 1.15.1.1]
